Glycerophospholipid metabolism in Lachnospiraceae nov ERR1203967
Subsystem of AGORA2 Lachnospiraceae nov ERR1203967, a genome-scale metabolic model of Lachnospiraceae nov ERR1203967, version 2.01. It holds 131 reactions and 13 genes.
Reactions are grouped by the subsystem they have in other AGORA2 strains.

1. 14-methyl-hexa-decanoyl-ACP[acyl-carrier-protein] transferase (AIHPDCOATA), EC 2.3.1.180
   14-methyl-hexa-decanoyl-ACP + CoA ⇌ acyl carrier protein + fa12coa,Anteiso-C17:0 CoA Anteisoheptadecanoyl-CoA  (cytoplasm)
   Genes: ERR1203967.contigs.RAST.CDS.1610

2. 2-methylbutanoyl-CoA[acyl-carrier-protein] transferase (2MBCOATA), EC 2.3.1.180
   2-methylbutanoyl-CoA(4-) + acyl carrier protein ⇌ 2-methylbutanoyl-ACP,2-methylbutyryl-ACP + CoA  (cytoplasm)
   Genes: ERR1203967.contigs.RAST.CDS.1610

3. 12-methyl-tetra-decanoyl-ACP[acyl-carrier-protein] transferase (AIPDCOATA), EC 2.3.1.180
   12-methyl-tetra-decanoyl-ACP + CoA ⇌ acyl carrier protein + fa4coa,Anteiso-C15:0 CoA Anteisopentadecanoyl-CoA  (cytoplasm)
   Genes: ERR1203967.contigs.RAST.CDS.1610

4. 2-methylpropionyl-CoA[acyl-carrier-protein] transferase (IBCOATA), EC 2.3.1.180
   acyl carrier protein + isobutyryl-CoA(4-) ⇌ 2-methylpropionyl-ACP,isobutyryl-ACP + CoA  (cytoplasm)
   Genes: ERR1203967.contigs.RAST.CDS.1610

5. 14-methyl-pentadecanoyl-ACP[acyl-carrier-protein] transferase (IHDCOATA), EC 2.3.1.180
   14-methyl-pentadecanoyl-ACP + CoA ⇌ acyl carrier protein + fa6coa,Iso-C16:0 CoA Isohexadecanoyl-CoA  (cytoplasm)
   Genes: ERR1203967.contigs.RAST.CDS.1610

6. 15-methyl-hexa-decanoyl-ACP[acyl-carrier-protein] transferase (IHPDCOATA), EC 2.3.1.180
   15-methyl-hexa-decanoyl-ACP + CoA ⇌ acyl carrier protein + fa11coa, Iso-C17:0 CoA Isoheptadecanoyl-CoA  (cytoplasm)
   Genes: ERR1203967.contigs.RAST.CDS.1610

7. 13-methyl-tetra-decanoyl-ACP[acyl-carrier-protein] transferase (IPDCOATA), EC 2.3.1.180
   13-methyl-tetra-decanoyl-ACP + CoA ⇌ acyl carrier protein + fa3coa,Iso-C15:0 CoA Isopentadecanoyl-CoA  (cytoplasm)
   Genes: ERR1203967.contigs.RAST.CDS.1610

8. 12-methyl-tridecanoyl-ACP[acyl-carrier-protein] transferase (ITDCOATA), EC 2.3.1.180
   12-methyl-tridecanoyl-ACP + CoA ⇌ acyl carrier protein + fa1coa,Iso-C14:0 CoA Isotetradecanoyl-CoA  (cytoplasm)
   Genes: ERR1203967.contigs.RAST.CDS.1610

9. 3-methylbutanoyl-CoA[acyl-carrier-protein] transferase (IVCOATA), EC 2.3.1.180
   acyl carrier protein + Isovaleryl-CoA ⇌ 3-methylbutanoyl-ACP,isovaleryl-ACP + CoA  (cytoplasm)
   Genes: ERR1203967.contigs.RAST.CDS.1610

10. hexadecanoyl-ACP[acyl-carrier-protein] transferase (PMTCOATA), EC 2.3.1.180
   CoA + Palmitoyl-ACP (n-C16:0ACP) ⇌ acyl carrier protein + Palmitoyl-CoA (n-C16:0CoA)  (cytoplasm)
   Genes: ERR1203967.contigs.RAST.CDS.1610

11. stearyl-ACP[acyl-carrier-protein] transferase (STCOATA), EC 2.3.1.180
   CoA + Octadecanoyl-ACP (n-C18:0ACP) ⇌ acyl carrier protein + Stearoyl-CoA (n-C18:0CoA)  (cytoplasm)
   Genes: ERR1203967.contigs.RAST.CDS.1610

12. tetradecanoyl-ACP[acyl-carrier-protein] transferase (TDCOATA), EC 2.3.1.180
   CoA + Myristoyl-ACP (n-C14:0ACP) ⇌ acyl carrier protein + Tetradecanoyl-CoA (n-C14:0CoA)  (cytoplasm)
   Genes: ERR1203967.contigs.RAST.CDS.1610

13. myristoyl-1-acylglycerol-3-phosphate O-acyltransferase (ACOAAGPAT140), EC 2.3.1.51
   1-tetradecanoyl-sn-glycerol 3-phosphate + Tetradecanoyl-CoA (n-C14:0CoA) → CoA + 1,2-ditetradecanoyl-sn-glycerol 3-phosphate  (cytoplasm)
   Genes: ERR1203967.contigs.RAST.CDS.603 or ERR1203967.contigs.RAST.CDS.2850

14. CDP-diacylglycerol synthetase (n-C14:0) (DASYN140), EC 2.7.7.41
   CTP + H+ + 1,2-ditetradecanoyl-sn-glycerol 3-phosphate → CDP-1,2-ditetradecanoylglycerol + Diphosphate  (cytoplasm)
   Genes: ERR1203967.contigs.RAST.CDS.733

15. Phosphatidylglycerol synthase (n-C14:0) (PGSA140), EC 2.7.8.5
   CDP-1,2-ditetradecanoylglycerol + Glycerol 3-phosphate → CMP + H+ + Phosphatidylglycerophosphate (ditetradecanoyl, n-C14:0)  (cytoplasm)
   Genes: ERR1203967.contigs.RAST.CDS.2616

16. stearoyl-1-acylglycerol-3-phosphate O-acyltransferase (ACOAAGPAT180), EC 2.3.1.51
   1-octadecanoyl-sn-glycerol 3-phosphate + Stearoyl-CoA (n-C18:0CoA) → CoA + 1,2-dioctadecanoyl-sn-glycerol 3-phosphate  (cytoplasm)
   Genes: ERR1203967.contigs.RAST.CDS.603 or ERR1203967.contigs.RAST.CDS.2850

17. CDP-diacylglycerol synthetase (n-C18:0) (DASYN180), EC 2.7.7.41
   CTP + H+ + 1,2-dioctadecanoyl-sn-glycerol 3-phosphate → CDP-1,2-dioctadecanoylglycerol + Diphosphate  (cytoplasm)
   Genes: ERR1203967.contigs.RAST.CDS.733

18. Phosphatidylglycerol synthase (n-C18:0) (PGSA180), EC 2.7.8.5
   CDP-1,2-dioctadecanoylglycerol + Glycerol 3-phosphate → CMP + H+ + Phosphatidylglycerophosphate (dioctadecanoyl, n-C18:0)  (cytoplasm)
   Genes: ERR1203967.contigs.RAST.CDS.2616

19. phosphatidylglycerol phosphate phosphatase (n-C18:0) (PGPP180), EC 3.1.3.27
   H2O + Phosphatidylglycerophosphate (dioctadecanoyl, n-C18:0) → Phosphatidylglycerol (dioctadecanoyl, n-C18:0) + phosphate  (cytoplasm)

20. stearoyl-cardiolipin synthase (CLPNS180), EC 2.7.8.-
   2 Phosphatidylglycerol (dioctadecanoyl, n-C18:0) ⇌ cardiolipin (tetraoctadecanoyl, n-C18:0) + Glycerol  (cytoplasm)
   Genes: ERR1203967.contigs.RAST.CDS.2756 or ERR1203967.contigs.RAST.CDS.146

21. myristoyl-cardiolipin synthase (CLPNS140), EC 2.7.8.-
   2 Phosphatidylglycerol (ditetradecanoyl, n-C14:0) ⇌ cardiolipin (tetratetradecanoyl, n-C14:0) + Glycerol  (cytoplasm)
   Genes: ERR1203967.contigs.RAST.CDS.146 or ERR1203967.contigs.RAST.CDS.2756

22. palmitoyl-cardiolipin synthase (CLPNS160), EC 2.7.8.-
   2 Phosphatidylglycerol (dihexadecanoyl, n-C16:0) ⇌ cardiolipin (tetrahexadecanoyl, n-C16:0) + Glycerol  (cytoplasm)
   Genes: ERR1203967.contigs.RAST.CDS.2756 or ERR1203967.contigs.RAST.CDS.146

23. anteisopentadecanoyl-cardiolipin synthase (CLPNSAI15), EC 2.7.8.-
   2 Phosphatidylglycerol (12-methyl-tetradecanoyl, anteiso-C15) ⇌ cardiolipin (12-methyl-tetradecanoyl, anteiso-C15) + Glycerol  (cytoplasm)
   Genes: ERR1203967.contigs.RAST.CDS.2756 or ERR1203967.contigs.RAST.CDS.146

24. anteisoheptadecanoyl-cardiolipin synthase (CLPNSAI17), EC 2.7.8.-
   2 Phosphatidylglycerol (14-methyl-hexadecanoyl, anteiso-C17) ⇌ cardiolipin (14-methyl-hexadecanoyl, anteiso-C17) + Glycerol  (cytoplasm)
   Genes: ERR1203967.contigs.RAST.CDS.2756 or ERR1203967.contigs.RAST.CDS.146

25. isotetradecanoyl-cardiolipin synthase (CLPNSI14), EC 2.7.8.-
   2 Phosphatidylglycerol (12-methyltridecanoyl, iso-C14) ⇌ cardiolipin (12-methyl-tridecanoyl, iso-C14) + Glycerol  (cytoplasm)
   Genes: ERR1203967.contigs.RAST.CDS.146 or ERR1203967.contigs.RAST.CDS.2756

26. isopentadecanoyl-cardiolipin synthase (CLPNSI15), EC 2.7.8.-
   2 Phosphatidylglycerol (13-methyltetradecanoyl, iso-C15) ⇌ cardiolipin (13-methyl-tetradecanoyl, iso-C15) + Glycerol  (cytoplasm)
   Genes: ERR1203967.contigs.RAST.CDS.2756 or ERR1203967.contigs.RAST.CDS.146

27. isohexadecanoyl-cardiolipin synthase (CLPNSI16), EC 2.7.8.-
   2 Phosphatidylglycerol (14-methylpentadecanoyl, iso-C16) ⇌ cardiolipin (14-methyl-pentadecanoyl, iso-C16) + Glycerol  (cytoplasm)
   Genes: ERR1203967.contigs.RAST.CDS.146 or ERR1203967.contigs.RAST.CDS.2756

28. isoheptadecanoyl-cardiolipin synthase (CLPNSI17), EC 2.7.8.-
   2 Phosphatidylglycerol (15-methyl-hexadecanoyl, iso-C17) ⇌ cardiolipin (15-methyl-hexadecanoyl, iso-C17) + Glycerol  (cytoplasm)
   Genes: ERR1203967.contigs.RAST.CDS.146 or ERR1203967.contigs.RAST.CDS.2756

29. Glycerol Kinase (GLYK), EC 2.7.1.30
   ATP + Glycerol → ADP + Glycerol 3-phosphate + H+  (cytoplasm)
   Genes: ERR1203967.contigs.RAST.CDS.2087

30. glycerol-3-phosphate acyltransferase (C12:0) (G3PAT120), EC 2.3.1.15
   Dodecanoyl-ACP (n-C12:0ACP) + Glycerol 3-phosphate → 1-acyl-sn-glycerol 3-phosphate(2-) + acyl carrier protein  (cytoplasm)
   Genes: ERR1203967.contigs.RAST.CDS.2692 and ERR1203967.contigs.RAST.CDS.2598

31. 1-tetradecanoyl-sn-glycerol 3-phosphate O-acyltransferase (n-C12:0) (AGPAT120), EC 2.3.1.51
   1-acyl-sn-glycerol 3-phosphate(2-) + Dodecanoyl-ACP (n-C12:0ACP) → acyl carrier protein + 1,2-didodecanoyl-sn-glycerol 3-phosphate  (cytoplasm)
   Genes: ERR1203967.contigs.RAST.CDS.2850 or ERR1203967.contigs.RAST.CDS.603

32. CDP-diacylglycerol synthetase (n-C12:0) (DASYN120), EC 2.7.7.41
   CTP + H+ + 1,2-didodecanoyl-sn-glycerol 3-phosphate → CDP-1,2-didodecanoylglycerol + Diphosphate  (cytoplasm)
   Genes: ERR1203967.contigs.RAST.CDS.733

33. Phosphatidylglycerol synthase (n-C12:0) (PGSA120), EC 2.7.8.5
   CDP-1,2-didodecanoylglycerol + Glycerol 3-phosphate → CMP + H+ + Phosphatidylglycerophosphate (didodecanoyl, n-C12:0)  (cytoplasm)
   Genes: ERR1203967.contigs.RAST.CDS.2616

34. Lysophospholipase L1 (2-acylglycerophosphotidate, n-C12:0) (LPLIPAL1A120), EC 3.1.1.5
   1-acyl-sn-glycerol 3-phosphate(2-) + H2O → laurate + Glycerol 3-phosphate + H+  (cytoplasm)
   Genes: ERR1203967.contigs.RAST.CDS.2872 or ERR1203967.contigs.RAST.CDS.1807

35. glycerol-3-phosphate acyltransferase (C14:0) (G3PAT140), EC 2.3.1.15
   Glycerol 3-phosphate + Myristoyl-ACP (n-C14:0ACP) → 1-tetradecanoyl-sn-glycerol 3-phosphate + acyl carrier protein  (cytoplasm)
   Genes: ERR1203967.contigs.RAST.CDS.2692 and ERR1203967.contigs.RAST.CDS.2598

36. 1-tetradecanoyl-sn-glycerol 3-phosphate O-acyltransferase (n-C14:0) (AGPAT140), EC 2.3.1.51
   1-tetradecanoyl-sn-glycerol 3-phosphate + Myristoyl-ACP (n-C14:0ACP) → acyl carrier protein + 1,2-ditetradecanoyl-sn-glycerol 3-phosphate  (cytoplasm)
   Genes: ERR1203967.contigs.RAST.CDS.2850 or ERR1203967.contigs.RAST.CDS.603

37. Lysophospholipase L1 (2-acylglycerophosphotidate, n-C14:0) (LPLIPAL1A140), EC 3.1.1.5
   1-tetradecanoyl-sn-glycerol 3-phosphate + H2O → Glycerol 3-phosphate + H+ + tetradecanoate (n-C14:0)  (cytoplasm)
   Genes: ERR1203967.contigs.RAST.CDS.2872 or ERR1203967.contigs.RAST.CDS.1807

38. glycerol-3-phosphate acyltransferase (C14:1) (G3PAT141), EC 2.3.1.15
   Glycerol 3-phosphate + cis-tetradec-7-enoyl-[acyl-carrier protein] (n-C14:1) → 1-tetradec-7-enoyl-sn-glycerol 3-phosphate + acyl carrier protein  (cytoplasm)
   Genes: ERR1203967.contigs.RAST.CDS.2692 and ERR1203967.contigs.RAST.CDS.2598

39. 1-tetradec-7-enoyl-sn-glycerol 3-phosphate O-acyltransferase (n-C14:1) (AGPAT141), EC 2.3.1.51
   1-tetradec-7-enoyl-sn-glycerol 3-phosphate + cis-tetradec-7-enoyl-[acyl-carrier protein] (n-C14:1) → acyl carrier protein + 1,2-ditetradec-7-enoyl-sn-glycerol 3-phosphate  (cytoplasm)
   Genes: ERR1203967.contigs.RAST.CDS.603 or ERR1203967.contigs.RAST.CDS.2850

40. CDP-diacylglycerol synthetase (n-C14:1) (DASYN141), EC 2.7.7.41
   CTP + H+ + 1,2-ditetradec-7-enoyl-sn-glycerol 3-phosphate → CDP-1,2-ditetradec-7-enoylglycerol + Diphosphate  (cytoplasm)
   Genes: ERR1203967.contigs.RAST.CDS.733

41. Phosphatidylglycerol synthase (n-C14:1) (PGSA141), EC 2.7.8.5
   CDP-1,2-ditetradec-7-enoylglycerol + Glycerol 3-phosphate → CMP + H+ + Phosphatidylglycerophosphate (ditetradec-7-enoyl, n-C14:1)  (cytoplasm)
   Genes: ERR1203967.contigs.RAST.CDS.2616

42. Lysophospholipase L1 (2-acylglycerophosphotidate, n-C14:1) (LPLIPAL1A141), EC 3.1.1.5
   1-tetradec-7-enoyl-sn-glycerol 3-phosphate + H2O → Glycerol 3-phosphate + H+ + tetradecenoate (n-C14:1)  (cytoplasm)
   Genes: ERR1203967.contigs.RAST.CDS.2872 or ERR1203967.contigs.RAST.CDS.1807

43. glycerol-3-phosphate acyltransferase (C16:0) (G3PAT160), EC 2.3.1.15
   Glycerol 3-phosphate + Palmitoyl-ACP (n-C16:0ACP) → 1-hexadecanoyl-sn-glycerol 3-phosphate + acyl carrier protein  (cytoplasm)
   Genes: ERR1203967.contigs.RAST.CDS.2598 and ERR1203967.contigs.RAST.CDS.2692

44. palmitoyl-1-acylglycerol-3-phosphate O-acyltransferase (ACOAAGPAT160), EC 2.3.1.51
   1-hexadecanoyl-sn-glycerol 3-phosphate + Palmitoyl-CoA (n-C16:0CoA) → CoA + 1,2-dihexadecanoyl-sn-glycerol 3-phosphate  (cytoplasm)
   Genes: ERR1203967.contigs.RAST.CDS.2850 or ERR1203967.contigs.RAST.CDS.603

45. CDP-diacylglycerol synthetase (n-C16:0) (DASYN160), EC 2.7.7.41
   CTP + H+ + 1,2-dihexadecanoyl-sn-glycerol 3-phosphate → CDP-1,2-dihexadecanoylglycerol + Diphosphate  (cytoplasm)
   Genes: ERR1203967.contigs.RAST.CDS.733

46. Phosphatidylglycerol synthase (n-C16:0) (PGSA160), EC 2.7.8.5
   CDP-1,2-dihexadecanoylglycerol + Glycerol 3-phosphate → CMP + H+ + Phosphatidylglycerophosphate (dihexadecanoyl, n-C16:0)  (cytoplasm)
   Genes: ERR1203967.contigs.RAST.CDS.2616

47. 1-hexadecanoyl-sn-glycerol 3-phosphate O-acyltransferase (n-C16:0) (AGPAT160), EC 2.3.1.51
   1-hexadecanoyl-sn-glycerol 3-phosphate + Palmitoyl-ACP (n-C16:0ACP) → acyl carrier protein + 1,2-dihexadecanoyl-sn-glycerol 3-phosphate  (cytoplasm)
   Genes: ERR1203967.contigs.RAST.CDS.603 or ERR1203967.contigs.RAST.CDS.2850

48. Lysophospholipase L1 (2-acylglycerophosphotidate, n-C16:0) (LPLIPAL1A160), EC 3.1.1.5
   1-hexadecanoyl-sn-glycerol 3-phosphate + H2O → Glycerol 3-phosphate + H+ + Hexadecanoate (n-C16:0)  (cytoplasm)
   Genes: ERR1203967.contigs.RAST.CDS.2872 or ERR1203967.contigs.RAST.CDS.1807

49. glycerol-3-phosphate acyltransferase (C16:1) (G3PAT161), EC 2.3.1.15
   Glycerol 3-phosphate + cis-hexadec-9-enoyl-[acyl-carrier protein] (n-C16:1) → 1-hexadec-9-enoyl-sn-glycerol 3-phosphate + acyl carrier protein  (cytoplasm)
   Genes: ERR1203967.contigs.RAST.CDS.2598 and ERR1203967.contigs.RAST.CDS.2692

50. 1-hexadec-7-enoyl-sn-glycerol 3-phosphate O-acyltransferase (n-C16:1) (AGPAT161), EC 2.3.1.51
   1-hexadec-9-enoyl-sn-glycerol 3-phosphate + cis-hexadec-9-enoyl-[acyl-carrier protein] (n-C16:1) → acyl carrier protein + 1,2-dihexadec-9-enoyl-sn-glycerol 3-phosphate  (cytoplasm)
   Genes: ERR1203967.contigs.RAST.CDS.603 or ERR1203967.contigs.RAST.CDS.2850

51. CDP-diacylglycerol synthetase (n-C16:1) (DASYN161), EC 2.7.7.41
   CTP + H+ + 1,2-dihexadec-9-enoyl-sn-glycerol 3-phosphate → CDP-1,2-dihexadec-9-enoylglycerol + Diphosphate  (cytoplasm)
   Genes: ERR1203967.contigs.RAST.CDS.733

52. Phosphatidylglycerol synthase (n-C16:1) (PGSA161), EC 2.7.8.5
   CDP-1,2-dihexadec-9-enoylglycerol + Glycerol 3-phosphate → CMP + H+ + Phosphatidylglycerophosphate (dihexadec-9-enoyl, n-C16:1)  (cytoplasm)
   Genes: ERR1203967.contigs.RAST.CDS.2616

53. Lysophospholipase L1 (2-acylglycerophosphotidate, n-C16:1) (LPLIPAL1A161), EC 3.1.1.5
   1-hexadec-9-enoyl-sn-glycerol 3-phosphate + H2O → Glycerol 3-phosphate + H+ + Hexadecenoate (n-C16:1)  (cytoplasm)
   Genes: ERR1203967.contigs.RAST.CDS.1807 or ERR1203967.contigs.RAST.CDS.2872

54. glycerol-3-phosphate acyltransferase (C18:0) (G3PAT180), EC 2.3.1.15
   Glycerol 3-phosphate + Octadecanoyl-ACP (n-C18:0ACP) → 1-octadecanoyl-sn-glycerol 3-phosphate + acyl carrier protein  (cytoplasm)
   Genes: ERR1203967.contigs.RAST.CDS.2598 and ERR1203967.contigs.RAST.CDS.2692

55. 1-octadecanoyl-sn-glycerol 3-phosphate O-acyltransferase (n-C18:0) (AGPAT180), EC 2.3.1.51
   1-octadecanoyl-sn-glycerol 3-phosphate + Octadecanoyl-ACP (n-C18:0ACP) → acyl carrier protein + 1,2-dioctadecanoyl-sn-glycerol 3-phosphate  (cytoplasm)
   Genes: ERR1203967.contigs.RAST.CDS.2850 or ERR1203967.contigs.RAST.CDS.603

56. Lysophospholipase L1 (2-acylglycerophosphotidate, n-C18:0) (LPLIPAL1A180), EC 3.1.1.5
   1-octadecanoyl-sn-glycerol 3-phosphate + H2O → Glycerol 3-phosphate + H+ + octadecanoate (n-C18:0)  (cytoplasm)
   Genes: ERR1203967.contigs.RAST.CDS.2872 or ERR1203967.contigs.RAST.CDS.1807

57. glycerol-3-phosphate acyltransferase (C18:1) (G3PAT181), EC 2.3.1.15
   Glycerol 3-phosphate + cis-octadec-11-enoyl-[acyl-carrier protein] (n-C18:1) → 1-octadec-11-enoyl-sn-glycerol 3-phosphate + acyl carrier protein  (cytoplasm)
   Genes: ERR1203967.contigs.RAST.CDS.2598 and ERR1203967.contigs.RAST.CDS.2692

58. 1-octadec-7-enoyl-sn-glycerol 3-phosphate O-acyltransferase (n-C18:1) (AGPAT181), EC 2.3.1.51
   1-octadec-11-enoyl-sn-glycerol 3-phosphate + cis-octadec-11-enoyl-[acyl-carrier protein] (n-C18:1) → acyl carrier protein + 1,2-dioctadec-11-enoyl-sn-glycerol 3-phosphate  (cytoplasm)
   Genes: ERR1203967.contigs.RAST.CDS.2850 or ERR1203967.contigs.RAST.CDS.603

59. CDP-diacylglycerol synthetase (n-C18:1) (DASYN181), EC 2.7.7.41
   CTP + H+ + 1,2-dioctadec-11-enoyl-sn-glycerol 3-phosphate → CDP-1,2-dioctadec-11-enoylglycerol + Diphosphate  (cytoplasm)
   Genes: ERR1203967.contigs.RAST.CDS.733

60. Phosphatidylglycerol synthase (n-C18:1) (PGSA181), EC 2.7.8.5
   CDP-1,2-dioctadec-11-enoylglycerol + Glycerol 3-phosphate → CMP + H+ + Phosphatidylglycerophosphate (dioctadec-11-enoyl, n-C18:1)  (cytoplasm)
   Genes: ERR1203967.contigs.RAST.CDS.2616

61. Lysophospholipase L1 (2-acylglycerophosphotidate, n-C18:1) (LPLIPAL1A181), EC 3.1.1.5
   1-octadec-11-enoyl-sn-glycerol 3-phosphate + H2O → Glycerol 3-phosphate + H+ + octadecenoate (n-C18:1)  (cytoplasm)
   Genes: ERR1203967.contigs.RAST.CDS.1807 or ERR1203967.contigs.RAST.CDS.2872

62. anteisopentadecanoyl-glycerol-3-phosphate O-acyltransferase (G3PATAI15), EC 2.3.1.15
   fa4coa,Anteiso-C15:0 CoA Anteisopentadecanoyl-CoA + Glycerol 3-phosphate + H+ → 1-anteisopentadecanoyl-sn-glycerol 3-phosphate (12-methyl-tetradecanoyl, anteiso-C15) + CoA  (cytoplasm)
   Genes: ERR1203967.contigs.RAST.CDS.2598 and ERR1203967.contigs.RAST.CDS.2692

63. anteisopentadecanoyl-1-acylglycerol-3-phosphate O-acyltransferase (ACOAAGPATAI15), EC 2.3.1.51
   1-anteisopentadecanoyl-sn-glycerol 3-phosphate (12-methyl-tetradecanoyl, anteiso-C15) + fa4coa,Anteiso-C15:0 CoA Anteisopentadecanoyl-CoA → CoA + H+ + 1,2-dianteisopentadecanoyl-sn-glycerol 3-phosphate (12-methyl-tetradecanoyl, anteiso-C15)  (cytoplasm)
   Genes: ERR1203967.contigs.RAST.CDS.2850 or ERR1203967.contigs.RAST.CDS.603

64. anteisopentadecanoyl-phosphatidate cytidylyltransferase (DASYNAI15), EC 2.7.7.41
   CTP + H+ + 1,2-dianteisopentadecanoyl-sn-glycerol 3-phosphate (12-methyl-tetradecanoyl, anteiso-C15) → CDP-1,2-dianteisopentadecanoylglycerol (12-methyl-tetradecanoyl, anteiso-C15) + Diphosphate  (cytoplasm)
   Genes: ERR1203967.contigs.RAST.CDS.733

65. anteisopentadecanoyl-CDPdiacylglycerolsn-glycerol-3-phosphate 3-phosphatidyltransferase (PGSAAI15), EC 2.7.8.5
   CDP-1,2-dianteisopentadecanoylglycerol (12-methyl-tetradecanoyl, anteiso-C15) + Glycerol 3-phosphate → CMP + H+ + Phosphatidylglycerophosphate (12-methyl-tetradecanoyl, anteiso-C15)  (cytoplasm)
   Genes: ERR1203967.contigs.RAST.CDS.2616

66. anteisoheptadecanoyl-glycerol-3-phosphate O-acyltransferase (G3PATAI17), EC 2.3.1.15
   fa12coa,Anteiso-C17:0 CoA Anteisoheptadecanoyl-CoA + Glycerol 3-phosphate → 1-anteisoheptadecanoyl-sn-glycerol 3-phosphate (14-methyl-hexadecanoyl, anteiso-C17) + CoA  (cytoplasm)
   Genes: ERR1203967.contigs.RAST.CDS.2598 and ERR1203967.contigs.RAST.CDS.2692

67. anteisoheptadecanoyl-1-acylglycerol-3-phosphate O-acyltransferase (ACOAAGPATAI17), EC 2.3.1.51
   1-anteisoheptadecanoyl-sn-glycerol 3-phosphate (14-methyl-hexadecanoyl, anteiso-C17) + fa12coa,Anteiso-C17:0 CoA Anteisoheptadecanoyl-CoA → CoA + 1,2-dianteisoheptadecanoyl-sn-glycerol 3-phosphate (14-methyl-hexadecanoyl, anteiso-C17)  (cytoplasm)
   Genes: ERR1203967.contigs.RAST.CDS.603 or ERR1203967.contigs.RAST.CDS.2850

68. anteisoheptadecanoyl-phosphatidate cytidylyltransferase (DASYNAI17), EC 2.7.7.41
   CTP + H+ + 1,2-dianteisoheptadecanoyl-sn-glycerol 3-phosphate (14-methyl-hexadecanoyl, anteiso-C17) → CDP-1,2-dianteisoheptadecanoylglycerol (14-methyl-hexadecanoyl, anteiso-C17) + Diphosphate  (cytoplasm)
   Genes: ERR1203967.contigs.RAST.CDS.733

69. anteisoheptadecanoyl-CDPdiacylglycerolsn-glycerol-3-phosphate 3-phosphatidyltransferase (PGSAAI17), EC 2.7.8.5
   CDP-1,2-dianteisoheptadecanoylglycerol (14-methyl-hexadecanoyl, anteiso-C17) + Glycerol 3-phosphate → CMP + H+ + Phosphatidylglycerophosphate (14-methyl-hexadecanoyl, anteiso-C17)  (cytoplasm)
   Genes: ERR1203967.contigs.RAST.CDS.2616

70. anteisoheptadecanoyl-Phosphatidylglycerophosphate phosphohydrolase (PGPPAI17), EC 3.1.3.27
   H2O + Phosphatidylglycerophosphate (14-methyl-hexadecanoyl, anteiso-C17) → Phosphatidylglycerol (14-methyl-hexadecanoyl, anteiso-C17) + phosphate  (cytoplasm)

71. anteisoheptadecanoyl-CDPdiacylglycerol-serine O-phosphatidyltransferase (PSSAAI17), EC 2.7.8.8
   CDP-1,2-dianteisoheptadecanoylglycerol (14-methyl-hexadecanoyl, anteiso-C17) + L-serine → CMP + H+ + Phosphatidylserine (14-methyl-hexadecanoyl, anteiso-C17)  (cytoplasm)

72. anteisoheptadecanoyl-phosphatidylserine decarboxylase (PSDAI17), EC 4.1.1.65
   H+ + Phosphatidylserine (14-methyl-hexadecanoyl, anteiso-C17) → CO2 + Phosphatidylethanolamine (14-methyl-hexadecanoyl, anteiso-C17)  (cytoplasm)

73. isotetradecanoyl-glycerol-3-phosphate O-acyltransferase (G3PATI14), EC 2.3.1.15
   Glycerol 3-phosphate + H+ + fa1coa,Iso-C14:0 CoA Isotetradecanoyl-CoA → 1-isotetradecanoyl-sn-glycerol 3-phosphate (12-methyl-tridecanoyl, iso-C14) + CoA  (cytoplasm)
   Genes: ERR1203967.contigs.RAST.CDS.2692 and ERR1203967.contigs.RAST.CDS.2598

74. isotetradecanoyl-1-acylglycerol-3-phosphate O-acyltransferase (ACOAAGPATI14), EC 2.3.1.51
   1-isotetradecanoyl-sn-glycerol 3-phosphate (12-methyl-tridecanoyl, iso-C14) + fa1coa,Iso-C14:0 CoA Isotetradecanoyl-CoA → CoA + H+ + 1,2-diisotetradecanoyl-sn-glycerol 3-phosphate (12-methyl-tridecanoyl, iso-C14)  (cytoplasm)
   Genes: ERR1203967.contigs.RAST.CDS.2850 or ERR1203967.contigs.RAST.CDS.603

75. isotetradecanoyl-phosphatidate cytidylyltransferase (DASYNI14), EC 2.7.7.41
   CTP + H+ + 1,2-diisotetradecanoyl-sn-glycerol 3-phosphate (12-methyl-tridecanoyl, iso-C14) → CDP-1,2-diisotetradecanoylglycerol (12-methyl-tridecanoyl, iso-C14) + Diphosphate  (cytoplasm)
   Genes: ERR1203967.contigs.RAST.CDS.733

76. isotetradecanoyl-CDPdiacylglycerolsn-glycerol-3-phosphate 3-phosphatidyltransferase (PGSAI14), EC 2.7.8.5
   CDP-1,2-diisotetradecanoylglycerol (12-methyl-tridecanoyl, iso-C14) + Glycerol 3-phosphate → CMP + H+ + Phosphatidylglycerophosphate (12-methyltridecanoyl, iso-C14)  (cytoplasm)
   Genes: ERR1203967.contigs.RAST.CDS.2616

77. isopentadecanoyl-glycerol-3-phosphate O-acyltransferase (G3PATI15), EC 2.3.1.15
   Glycerol 3-phosphate + H+ + fa3coa,Iso-C15:0 CoA Isopentadecanoyl-CoA → 1-isopentadecanoyl-sn-glycerol 3-phosphate (13-methyl-tetradecanoyl, iso-C15) + CoA  (cytoplasm)
   Genes: ERR1203967.contigs.RAST.CDS.2692 and ERR1203967.contigs.RAST.CDS.2598

78. isopentadecanoyl-1-acylglycerol-3-phosphate O-acyltransferase (ACOAAGPATI15), EC 2.3.1.51
   1-isopentadecanoyl-sn-glycerol 3-phosphate (13-methyl-tetradecanoyl, iso-C15) + fa3coa,Iso-C15:0 CoA Isopentadecanoyl-CoA → CoA + H+ + 1,2-diisopentadecanoyl-sn-glycerol 3-phosphate (13-methyl-tetradecanoyl, iso-C15)  (cytoplasm)
   Genes: ERR1203967.contigs.RAST.CDS.603 or ERR1203967.contigs.RAST.CDS.2850

79. isopentadecanoyl-phosphatidate cytidylyltransferase (DASYNI15), EC 2.7.7.41
   CTP + H+ + 1,2-diisopentadecanoyl-sn-glycerol 3-phosphate (13-methyl-tetradecanoyl, iso-C15) → CDP-1,2-diisopentadecanoylglycerol (13-methyl-tetradecanoyl, iso-C15) + Diphosphate  (cytoplasm)
   Genes: ERR1203967.contigs.RAST.CDS.733

80. isopentadecanoyl-CDPdiacylglycerolsn-glycerol-3-phosphate 3-phosphatidyltransferase (PGSAI15), EC 2.7.8.5
   CDP-1,2-diisopentadecanoylglycerol (13-methyl-tetradecanoyl, iso-C15) + Glycerol 3-phosphate → CMP + H+ + Phosphatidylglycerophosphate (13-methyltetradecanoyl, iso-C15)  (cytoplasm)
   Genes: ERR1203967.contigs.RAST.CDS.2616

81. isohexadecanoyl-glycerol-3-phosphate O-acyltransferase (G3PATI16), EC 2.3.1.15
   Glycerol 3-phosphate + H+ + fa6coa,Iso-C16:0 CoA Isohexadecanoyl-CoA → 1-isohexadecanoyl-sn-glycerol 3-phosphate (14-methyl-pentadecanoyl, iso-C16) + CoA  (cytoplasm)
   Genes: ERR1203967.contigs.RAST.CDS.2692 and ERR1203967.contigs.RAST.CDS.2598

82. isohexadecanoyl-1-acylglycerol-3-phosphate O-acyltransferase (ACOAAGPATI16), EC 2.3.1.51
   1-isohexadecanoyl-sn-glycerol 3-phosphate (14-methyl-pentadecanoyl, iso-C16) + fa6coa,Iso-C16:0 CoA Isohexadecanoyl-CoA → CoA + H+ + 1,2-diisohexadecanoyl-sn-glycerol 3-phosphate (14-methyl-pentadecanoyl, iso-C16)  (cytoplasm)
   Genes: ERR1203967.contigs.RAST.CDS.603 or ERR1203967.contigs.RAST.CDS.2850

83. isohexadecanoyl-phosphatidate cytidylyltransferase (DASYNI16), EC 2.7.7.41
   CTP + H+ + 1,2-diisohexadecanoyl-sn-glycerol 3-phosphate (14-methyl-pentadecanoyl, iso-C16) → CDP-1,2-diisohexadecanoylglycerol (14-methyl-pentadecanoyl, iso-C16) + Diphosphate  (cytoplasm)
   Genes: ERR1203967.contigs.RAST.CDS.733

84. isohexadecanoyl-CDPdiacylglycerolsn-glycerol-3-phosphate 3-phosphatidyltransferase (PGSAI16), EC 2.7.8.5
   CDP-1,2-diisohexadecanoylglycerol (14-methyl-pentadecanoyl, iso-C16) + Glycerol 3-phosphate → CMP + H+ + Phosphatidylglycerophosphate (14-methylpentadecanoyl, iso-C16)  (cytoplasm)
   Genes: ERR1203967.contigs.RAST.CDS.2616

85. isoheptadecanoyl-glycerol-3-phosphate O-acyltransferase (G3PATI17), EC 2.3.1.15
   Glycerol 3-phosphate + fa11coa, Iso-C17:0 CoA Isoheptadecanoyl-CoA → 1-isoheptadecanoyl-sn-glycerol 3-phosphate (15-methyl-hexadecanoyl, iso-C17) + CoA  (cytoplasm)
   Genes: ERR1203967.contigs.RAST.CDS.2692 and ERR1203967.contigs.RAST.CDS.2598

86. isoheptadecanoyl-1-acylglycerol-3-phosphate O-acyltransferase (ACOAAGPATI17), EC 2.3.1.51
   1-isoheptadecanoyl-sn-glycerol 3-phosphate (15-methyl-hexadecanoyl, iso-C17) + fa11coa, Iso-C17:0 CoA Isoheptadecanoyl-CoA → CoA + 1,2-diisoheptadecanoyl-sn-glycerol 3-phosphate (15-methyl-hexadecanoyl, iso-C17)  (cytoplasm)
   Genes: ERR1203967.contigs.RAST.CDS.2850 or ERR1203967.contigs.RAST.CDS.603

87. isoheptadecanoyl-phosphatidate cytidylyltransferase (DASYNI17), EC 2.7.7.41
   CTP + H+ + 1,2-diisoheptadecanoyl-sn-glycerol 3-phosphate (15-methyl-hexadecanoyl, iso-C17) → CDP-1,2-diisoheptadecanoylglycerol (15-methyl-hexadecanoyl, iso-C17) + Diphosphate  (cytoplasm)
   Genes: ERR1203967.contigs.RAST.CDS.733

88. isoheptadecanoyl-CDPdiacylglycerolsn-glycerol-3-phosphate 3-phosphatidyltransferase (PGSAI17), EC 2.7.8.5
   CDP-1,2-diisoheptadecanoylglycerol (15-methyl-hexadecanoyl, iso-C17) + Glycerol 3-phosphate → CMP + H+ + Phosphatidylglycerophosphate (15-methyl-hexadecanoyl, iso-C17)  (cytoplasm)
   Genes: ERR1203967.contigs.RAST.CDS.2616

89. isoheptadecanoyl-Phosphatidylglycerophosphate phosphohydrolase (PGPPI17), EC 3.1.3.27
   H2O + Phosphatidylglycerophosphate (15-methyl-hexadecanoyl, iso-C17) → Phosphatidylglycerol (15-methyl-hexadecanoyl, iso-C17) + phosphate  (cytoplasm)

90. isoheptadecanoyl-CDPdiacylglycerol-serine O-phosphatidyltransferase (PSSAI17), EC 2.7.8.8
   CDP-1,2-diisoheptadecanoylglycerol (15-methyl-hexadecanoyl, iso-C17) + L-serine → CMP + H+ + Phosphatidylserine (15-methyl-hexadecanoyl, iso-C17)  (cytoplasm)

91. isoheptadecanoyl-phosphatidylserine decarboxylase (PSDI17), EC 4.1.1.65
   H+ + Phosphatidylserine (15-methyl-hexadecanoyl, iso-C17) → CO2 + Phosphatidylethanolamine (15-methyl-hexadecanoyl, iso-C17)  (cytoplasm)

92. glycerol-3-phosphate cytidylyltransferase (G3PCT), EC 2.7.7.39
   CTP + Glycerol 3-phosphate + H+ → CDPglycerol + Diphosphate  (cytoplasm)

93. Glycerol-3-Phosphate Dehydrogenase (NAD) (G3PD1), EC 1.1.1.94
   Glycerol 3-phosphate + NAD+ ⇌ Dihydroxyacetone phosphate + H+ + NADH  (cytoplasm)
   Genes: ERR1203967.contigs.RAST.CDS.2693

94. glycerol-3-phosphate dehydrogenase (NADP) (G3PD2), EC 1.1.1.94
   Glycerol 3-phosphate + NADP+ → Dihydroxyacetone phosphate + H+ + NADPH  (cytoplasm)
   Genes: ERR1203967.contigs.RAST.CDS.2693

95. Phosphatidylserine syntase (n-C18:0) (PSSA180), EC 2.7.8.8
   CDP-1,2-dioctadecanoylglycerol + L-serine → CMP + H+ + phosphatidylserine (dioctadecanoyl, n-C18:0)  (cytoplasm)

96. Phosphatidylserine decarboxylase (n-C18:0) (PSD180), EC 4.1.1.65
   H+ + phosphatidylserine (dioctadecanoyl, n-C18:0) → CO2 + phosphatidylethanolamine (dioctadecanoyl, n-C18:0)  (cytoplasm)

97. Lysophospholipase L1 (2-acylglycerophosphoethanolamine, n-C12:0) (LPLIPAL1E120), EC 3.1.1.5
   1-Acyl-sn-glycero-3-phosphoethanolamine (n-C12:0) + H2O → laurate + sn-Glycero-3-phosphoethanolamine + H+  (cytoplasm)
   Genes: ERR1203967.contigs.RAST.CDS.1807 or ERR1203967.contigs.RAST.CDS.2872

98. Lysophospholipase L1 (2-acylglycerophosphoethanolamine, n-C14:0) (LPLIPAL1E140), EC 3.1.1.5
   1-Acyl-sn-glycero-3-phosphoethanolamine (n-C14:0) + H2O → sn-Glycero-3-phosphoethanolamine + H+ + tetradecanoate (n-C14:0)  (cytoplasm)
   Genes: ERR1203967.contigs.RAST.CDS.2872 or ERR1203967.contigs.RAST.CDS.1807

99. Lysophospholipase L1 (2-acylglycerophosphoethanolamine, n-C14:1) (LPLIPAL1E141), EC 3.1.1.5
   1-Acyl-sn-glycero-3-phosphoethanolamine (n-C14:1) + H2O → sn-Glycero-3-phosphoethanolamine + H+ + tetradecenoate (n-C14:1)  (cytoplasm)
   Genes: ERR1203967.contigs.RAST.CDS.2872 or ERR1203967.contigs.RAST.CDS.1807

100. Lysophospholipase L1 (2-acylglycerophosphoethanolamine, n-C16:0) (LPLIPAL1E160), EC 3.1.1.5
   1-Acyl-sn-glycero-3-phosphoethanolamine (n-C16:0) + H2O → sn-Glycero-3-phosphoethanolamine + H+ + Hexadecanoate (n-C16:0)  (cytoplasm)
   Genes: ERR1203967.contigs.RAST.CDS.2872 or ERR1203967.contigs.RAST.CDS.1807

101. Lysophospholipase L1 (2-acylglycerophosphoethanolamine, n-C16:1) (LPLIPAL1E161), EC 3.1.1.5
   1-Acyl-sn-glycero-3-phosphoethanolamine (n-C16:1) + H2O → sn-Glycero-3-phosphoethanolamine + H+ + Hexadecenoate (n-C16:1)  (cytoplasm)
   Genes: ERR1203967.contigs.RAST.CDS.2872 or ERR1203967.contigs.RAST.CDS.1807

102. Lysophospholipase L1 (2-acylglycerophosphoethanolamine, n-C18:0) (LPLIPAL1E180), EC 3.1.1.5
   1-Acyl-sn-glycero-3-phosphoethanolamine (n-C18:0) + H2O → sn-Glycero-3-phosphoethanolamine + H+ + octadecanoate (n-C18:0)  (cytoplasm)
   Genes: ERR1203967.contigs.RAST.CDS.2872 or ERR1203967.contigs.RAST.CDS.1807

103. Lysophospholipase L1 (2-acylglycerophosphoethanolamine, n-C18:1) (LPLIPAL1E181), EC 3.1.1.5
   1-Acyl-sn-glycero-3-phosphoethanolamine (n-C18:1) + H2O → sn-Glycero-3-phosphoethanolamine + H+ + octadecenoate (n-C18:1)  (cytoplasm)
   Genes: ERR1203967.contigs.RAST.CDS.2872 or ERR1203967.contigs.RAST.CDS.1807

104. Lysophospholipase L1 (2-acylglycerophosphoglycerol, n-C12:0) (LPLIPAL1G120), EC 3.1.1.5
   1-Acyl-sn-glycero-3-phosphoglycerol (n-C12:0) + H2O → laurate + Glycerophosphoglycerol + H+  (cytoplasm)
   Genes: ERR1203967.contigs.RAST.CDS.2872 or ERR1203967.contigs.RAST.CDS.1807

105. Lysophospholipase L1 (2-acylglycerophosphoglycerol, n-C14:0) (LPLIPAL1G140), EC 3.1.1.5
   1-Acyl-sn-glycero-3-phosphoglycerol (n-C14:0) + H2O → Glycerophosphoglycerol + H+ + tetradecanoate (n-C14:0)  (cytoplasm)
   Genes: ERR1203967.contigs.RAST.CDS.1807 or ERR1203967.contigs.RAST.CDS.2872

106. Lysophospholipase L1 (2-acylglycerophosphoglycerol, n-C14:1) (LPLIPAL1G141), EC 3.1.1.5
   1-Acyl-sn-glycero-3-phosphoglycerol (n-C14:1) + H2O → Glycerophosphoglycerol + H+ + tetradecenoate (n-C14:1)  (cytoplasm)
   Genes: ERR1203967.contigs.RAST.CDS.1807 or ERR1203967.contigs.RAST.CDS.2872

107. Lysophospholipase L1 (2-acylglycerophosphoglycerol, n-C16:0) (LPLIPAL1G160), EC 3.1.1.5
   1-Acyl-sn-glycero-3-phosphoglycerol (n-C16:0) + H2O → Glycerophosphoglycerol + H+ + Hexadecanoate (n-C16:0)  (cytoplasm)
   Genes: ERR1203967.contigs.RAST.CDS.2872 or ERR1203967.contigs.RAST.CDS.1807

108. Lysophospholipase L1 (2-acylglycerophosphoglycerol, n-C16:1) (LPLIPAL1G161), EC 3.1.1.5
   1-Acyl-sn-glycero-3-phosphoglycerol (n-C16:1) + H2O → Glycerophosphoglycerol + H+ + Hexadecenoate (n-C16:1)  (cytoplasm)
   Genes: ERR1203967.contigs.RAST.CDS.2872 or ERR1203967.contigs.RAST.CDS.1807

109. Lysophospholipase L1 (2-acylglycerophosphoglycerol, n-C18:0) (LPLIPAL1G180), EC 3.1.1.5
   1-Acyl-sn-glycero-3-phosphoglycerol (n-C18:0) + H2O → Glycerophosphoglycerol + H+ + octadecanoate (n-C18:0)  (cytoplasm)
   Genes: ERR1203967.contigs.RAST.CDS.1807 or ERR1203967.contigs.RAST.CDS.2872

110. Lysophospholipase L1 (2-acylglycerophosphoglycerol, n-C18:1) (LPLIPAL1G181), EC 3.1.1.5
   1-Acyl-sn-glycero-3-phosphoglycerol (n-C18:1) + H2O → Glycerophosphoglycerol + H+ + octadecenoate (n-C18:1)  (cytoplasm)
   Genes: ERR1203967.contigs.RAST.CDS.1807 or ERR1203967.contigs.RAST.CDS.2872

111. Lysophospholipase L2 (2-acylglycerophosphotidate, n-C12:0) (LPLIPAL2A120), EC 3.1.1.5
   2-dodecanoyl-sn-glycerol 3-phosphate + H2O → laurate + Glycerol 3-phosphate + 2 H+  (cytoplasm)
   Genes: ERR1203967.contigs.RAST.CDS.2872 or ERR1203967.contigs.RAST.CDS.1807

112. Lysophospholipase L2 (2-acylglycerophosphotidate, n-C14:0) (LPLIPAL2A140), EC 3.1.1.5
   2-tetradecanoyl-sn-glycerol 3-phosphate + H2O → Glycerol 3-phosphate + 2 H+ + tetradecanoate (n-C14:0)  (cytoplasm)
   Genes: ERR1203967.contigs.RAST.CDS.1807 or ERR1203967.contigs.RAST.CDS.2872

113. Lysophospholipase L2 (2-acylglycerophosphotidate, n-C14:1) (LPLIPAL2A141), EC 3.1.1.5
   2-tetradec-7-enoyl-sn-glycerol 3-phosphate + H2O → Glycerol 3-phosphate + 2 H+ + tetradecenoate (n-C14:1)  (cytoplasm)
   Genes: ERR1203967.contigs.RAST.CDS.1807 or ERR1203967.contigs.RAST.CDS.2872

114. Lysophospholipase L2 (2-acylglycerophosphotidate, n-C16:0) (LPLIPAL2A160), EC 3.1.1.5
   2-hexadecanoyl-sn-glycerol 3-phosphate + H2O → Glycerol 3-phosphate + 2 H+ + Hexadecanoate (n-C16:0)  (cytoplasm)
   Genes: ERR1203967.contigs.RAST.CDS.2872 or ERR1203967.contigs.RAST.CDS.1807

115. Lysophospholipase L2 (2-acylglycerophosphotidate, n-C16:1) (LPLIPAL2A161), EC 3.1.1.5
   2-hexadec-9-enoyl-sn-glycerol 3-phosphate + H2O → Glycerol 3-phosphate + 2 H+ + Hexadecenoate (n-C16:1)  (cytoplasm)
   Genes: ERR1203967.contigs.RAST.CDS.1807 or ERR1203967.contigs.RAST.CDS.2872

116. Lysophospholipase L2 (2-acylglycerophosphotidate, n-C18:0) (LPLIPAL2A180), EC 3.1.1.5
   2-octadecanoyl-sn-glycerol 3-phosphate + H2O → Glycerol 3-phosphate + 2 H+ + octadecanoate (n-C18:0)  (cytoplasm)
   Genes: ERR1203967.contigs.RAST.CDS.1807 or ERR1203967.contigs.RAST.CDS.2872

117. Lysophospholipase L2 (2-acylglycerophosphotidate, n-C18:1) (LPLIPAL2A181), EC 3.1.1.5
   2-octadec-11-enoyl-sn-glycerol 3-phosphate + H2O → Glycerol 3-phosphate + 2 H+ + octadecenoate (n-C18:1)  (cytoplasm)
   Genes: ERR1203967.contigs.RAST.CDS.2872 or ERR1203967.contigs.RAST.CDS.1807

118. Lysophospholipase L2 (2-acylglycerophosphoethanolamine, n-C12:0) (LPLIPAL2E120), EC 3.1.1.5
   2-Acyl-sn-glycero-3-phosphoethanolamine (n-C12:0) + H2O → laurate + sn-Glycero-3-phosphoethanolamine + H+  (cytoplasm)
   Genes: ERR1203967.contigs.RAST.CDS.1807 or ERR1203967.contigs.RAST.CDS.2872

119. Lysophospholipase L2 (2-acylglycerophosphoethanolamine, n-C14:0) (LPLIPAL2E140), EC 3.1.1.5
   2-Acyl-sn-glycero-3-phosphoethanolamine (n-C14:0) + H2O → sn-Glycero-3-phosphoethanolamine + H+ + tetradecanoate (n-C14:0)  (cytoplasm)
   Genes: ERR1203967.contigs.RAST.CDS.1807 or ERR1203967.contigs.RAST.CDS.2872

120. Lysophospholipase L2 (2-acylglycerophosphoethanolamine, n-C14:1) (LPLIPAL2E141), EC 3.1.1.5
   2-Acyl-sn-glycero-3-phosphoethanolamine (n-C14:1) + H2O → sn-Glycero-3-phosphoethanolamine + H+ + tetradecenoate (n-C14:1)  (cytoplasm)
   Genes: ERR1203967.contigs.RAST.CDS.2872 or ERR1203967.contigs.RAST.CDS.1807

121. Lysophospholipase L2 (2-acylglycerophosphoethanolamine, n-C16:0) (LPLIPAL2E160), EC 3.1.1.5
   2-Acyl-sn-glycero-3-phosphoethanolamine (n-C16:0) + H2O → sn-Glycero-3-phosphoethanolamine + H+ + Hexadecanoate (n-C16:0)  (cytoplasm)
   Genes: ERR1203967.contigs.RAST.CDS.2872 or ERR1203967.contigs.RAST.CDS.1807

122. Lysophospholipase L2 (2-acylglycerophosphoethanolamine, n-C16:1) (LPLIPAL2E161), EC 3.1.1.5
   2-Acyl-sn-glycero-3-phosphoethanolamine (n-C16:1) + H2O → sn-Glycero-3-phosphoethanolamine + H+ + Hexadecenoate (n-C16:1)  (cytoplasm)
   Genes: ERR1203967.contigs.RAST.CDS.1807 or ERR1203967.contigs.RAST.CDS.2872

123. Lysophospholipase L2 (2-acylglycerophosphoethanolamine, n-C18:0) (LPLIPAL2E180), EC 3.1.1.5
   2-Acyl-sn-glycero-3-phosphoethanolamine (n-C18:0) + H2O → sn-Glycero-3-phosphoethanolamine + H+ + octadecanoate (n-C18:0)  (cytoplasm)
   Genes: ERR1203967.contigs.RAST.CDS.1807 or ERR1203967.contigs.RAST.CDS.2872

124. Lysophospholipase L2 (2-acylglycerophosphoethanolamine, n-C18:1) (LPLIPAL2E181), EC 3.1.1.5
   2-Acyl-sn-glycero-3-phosphoethanolamine (n-C18:1) + H2O → sn-Glycero-3-phosphoethanolamine + H+ + octadecenoate (n-C18:1)  (cytoplasm)
   Genes: ERR1203967.contigs.RAST.CDS.1807 or ERR1203967.contigs.RAST.CDS.2872

125. Lysophospholipase L2 (2-acylglycerophosphoglycerol, n-C12:0) (LPLIPAL2G120), EC 3.1.1.5
   2-Acyl-sn-glycero-3-phosphoglycerol (n-C12:0) + H2O → laurate + Glycerophosphoglycerol + H+  (cytoplasm)
   Genes: ERR1203967.contigs.RAST.CDS.1807 or ERR1203967.contigs.RAST.CDS.2872

126. Lysophospholipase L2 (2-acylglycerophosphoglycerol, n-C14:0) (LPLIPAL2G140), EC 3.1.1.5
   2-Acyl-sn-glycero-3-phosphoglycerol (n-C14:0) + H2O → Glycerophosphoglycerol + H+ + tetradecanoate (n-C14:0)  (cytoplasm)
   Genes: ERR1203967.contigs.RAST.CDS.2872 or ERR1203967.contigs.RAST.CDS.1807

127. Lysophospholipase L2 (2-acylglycerophosphoglycerol, n-C14:1) (LPLIPAL2G141), EC 3.1.1.5
   2-Acyl-sn-glycero-3-phosphoglycerol (n-C14:1) + H2O → Glycerophosphoglycerol + H+ + tetradecenoate (n-C14:1)  (cytoplasm)
   Genes: ERR1203967.contigs.RAST.CDS.2872 or ERR1203967.contigs.RAST.CDS.1807

128. Lysophospholipase L2 (2-acylglycerophosphoglycerol, n-C16:0) (LPLIPAL2G160), EC 3.1.1.5
   2-Acyl-sn-glycero-3-phosphoglycerol (n-C16:0) + H2O → Glycerophosphoglycerol + H+ + Hexadecanoate (n-C16:0)  (cytoplasm)
   Genes: ERR1203967.contigs.RAST.CDS.2872 or ERR1203967.contigs.RAST.CDS.1807

129. Lysophospholipase L2 (2-acylglycerophosphoglycerol, n-C16:1) (LPLIPAL2G161), EC 3.1.1.5
   2-Acyl-sn-glycero-3-phosphoglycerol (n-C16:1) + H2O → Glycerophosphoglycerol + H+ + Hexadecenoate (n-C16:1)  (cytoplasm)
   Genes: ERR1203967.contigs.RAST.CDS.1807 or ERR1203967.contigs.RAST.CDS.2872

130. Lysophospholipase L2 (2-acylglycerophosphoglycerol, n-C18:0) (LPLIPAL2G180), EC 3.1.1.5
   2-Acyl-sn-glycero-3-phosphoglycerol (n-C18:0) + H2O → Glycerophosphoglycerol + H+ + octadecanoate (n-C18:0)  (cytoplasm)
   Genes: ERR1203967.contigs.RAST.CDS.1807 or ERR1203967.contigs.RAST.CDS.2872

131. Lysophospholipase L2 (2-acylglycerophosphoglycerol, n-C18:1) (LPLIPAL2G181), EC 3.1.1.5
   2-Acyl-sn-glycero-3-phosphoglycerol (n-C18:1) + H2O → Glycerophosphoglycerol + H+ + octadecenoate (n-C18:1)  (cytoplasm)
   Genes: ERR1203967.contigs.RAST.CDS.2872 or ERR1203967.contigs.RAST.CDS.1807